Aminobenzoate degradation - Corynebacterium deserti
KEGG pathway cdx00627
Organism: Corynebacterium deserti (Prokaryotes > Bacteria > Actinomycetota > Corynebacterium)
The steps and any description are KEGG's general ones. This genome's genes are matched to them by orthology.
Class: Metabolism > Xenobiotics biodegradation and metabolism

Reactions
* Benzoyl phosphate => Benzoate. Benzoyl phosphate + H2O <=> Benzoate + Orthophosphate (R01421, EC 3.6.1.7). Catalysed by acylphosphatase: CDES_09315.
* Phenol => Catechol. Phenol + Oxygen + NADPH + H+ <=> Catechol + NADP+ + H2O (R00815, EC 1.14.13.7). Catalysed by phenol 2-monooxygenase (NADPH): CDES_12135.
